MapMan bin: External stimuli response > pathogen > defense mechanisms > systemic acquired resistance (SAR) > pipecolic acid metabolism > pipecolate oxidase (SOX)
Species: Oryza brachyantha
Database: MapMan bin assignment (PLAZA 5.0)
Identifier: 26.9.3.1.5.4
Parent bin: External stimuli response > pathogen > defense mechanisms > systemic acquired resistance (SAR) > pipecolic acid metabolism

Genes assigned to this bin (4):
OB09G21750, OB01G23010, OB12G22080, OB01G22290
